KBase model GCF_000316665.1: Purine metabolism
Organism: Rivularia sp. PCC 7116
50 reactions and 85 genes.
The model file names no subsystems; reactions are grouped by the subsystem or pathway that their identifiers have in BiGG, VMH, KEGG or MetaCyc, so a group may be only a fragment of its pathway.

reaction | equation | compartment | EC | gene rule | PMID
guanosine-3',5'-bis(diphosphate) 3'-diphosphohydrolase | H2O + Guanosine 3',5'-bis(diphosphate) => PPi + GDP | cytosol | 3.1.7.2 | RIV7116_RS17615 | -
ATP:AMP phosphotransferase | ATP + AMP + H+ <=> 2 ADP | cytosol | 2.7.4.3 | RIV7116_RS12850 and RIV7116_RS25700 | -
1-(5-Phospho-D-ribosyl)-5-amino-4-imidazolecarboxylate carboxy-lyase | H+ + 5'-Phosphoribosyl-4-carboxy-5-aminoimidazole => CO2 + AIR | cytosol | 4.1.1.21 | (RIV7116_RS32660 and RIV7116_RS18880) or RIV7116_RS32660 or RIV7116_RS18880 | -
2-(Formamido)-N1-(5-phosphoribosyl)acetamidine cyclo-ligase (ADP-forming) | ATP + 5'-Phosphoribosylformylglycinamidine <=> ADP + Phosphate + H+ + AIR | cytosol | 6.3.3.1 | RIV7116_RS13115 | -
2'-Deoxyguanosine 5'-monophosphate phosphohydrolase | H2O + dGMP => Phosphate + Deoxyguanosine | cytosol | 3.1.3.5 | RIV7116_RS31830 | -
dGTP triphosphohydrolase | H2O + dGTP <=> Deoxyguanosine + Triphosphate | cytosol | 3.1.5.1 | RIV7116_RS24775 | -
rxn04457 | 5-Hydroxy-2-oxo-4-ureido-2,5-dihydro-1H-imidazole-5-carboxylate => CO2 + (R)-Allantoin | cytosol | - | - | -
5-phosphoribosylamine:diphosphate phospho-alpha-D-ribosyltransferase (glutamate-amidating) | H2O + L-Glutamine + PRPP => PPi + L-Glutamate + H+ + 5-Phosphoribosylamine | cytosol | 2.4.2.14 | RIV7116_RS02675 | -
5-Phospho-D-ribosylamine:glycine ligase (ADP-forming) | ATP + Glycine + 5-Phosphoribosylamine => ADP + Phosphate + H+ + GAR | cytosol | 6.3.4.13 | RIV7116_RS17335 | -
10-Formyltetrahydrofolate:5'-phosphoribosylglycinamide formyltransferase | 10-Formyltetrahydrofolate + GAR <=> H+ + Tetrahydrofolate + N-Formyl-GAR | cytosol | 2.1.2.2 | RIV7116_RS31280 | -
10-Formyltetrahydrofolate:5'-phosphoribosyl-5-amino-4-imidazolecarboxamide formyltransferase | 10-Formyltetrahydrofolate + AICAR <=> Tetrahydrofolate + FAICAR | cytosol | 2.1.2.3 | RIV7116_RS22175 | -
IMP 1,2-hydrolase (decyclizing) | H2O + IMP <=> FAICAR | cytosol | 2.1.2.3, 3.5.4.10 | RIV7116_RS22175 | -
5'-Phosphoribosylformylglycinamide:L-glutamine amido-ligase (ADP-forming) | H2O + ATP + L-Glutamine + N-Formyl-GAR => ADP + Phosphate + L-Glutamate + H+ + 5'-Phosphoribosylformylglycinamidine | cytosol | 6.3.5.3 | RIV7116_RS02670 and RIV7116_RS12510 and RIV7116_RS12505 | -
ATP:GDP phosphotransferase | ATP + GDP <=> ADP + GTP | cytosol | 2.7.4.6 | RIV7116_RS04510 | -
Adenosine 5'-monophosphate phosphohydrolase | H2O + AMP => Phosphate + Adenosine | cytosol | 3.1.3.5 | RIV7116_RS31830 | -
Adenosine ribohydrolase | H2O + Adenosine <=> D-Ribose + Adenine | cytosol | 3.2.2.1, 3.2.2.7, 3.2.2.8 | RIV7116_RS19320 and RIV7116_RS06890 | -
Xanthosine ribohydrolase | H2O + Xanthosine <=> D-Ribose + XAN | cytosol | 3.2.2.1, 3.2.2.8 | RIV7116_RS06890 and RIV7116_RS19320 | -
Inosine ribohydrolase | H2O + Inosine <=> D-Ribose + HYXN | cytosol | 3.2.2.1, 3.2.2.2, 3.2.2.8 | RIV7116_RS06890 and RIV7116_RS19320 | -
Guanosine ribohydrolase | H2O + Guanosine <=> D-Ribose + Guanine | cytosol | 3.2.2.1, 3.2.2.8 | RIV7116_RS19320 and RIV7116_RS06890 | -
GMP:diphosphate 5-phospho-alpha-D-ribosyltransferase | PRPP + Guanine => PPi + H+ + GMP | cytosol | 2.4.2.22, 2.4.2.7, 2.4.2.8 | RIV7116_RS11750 | -
Guanosine 5'-monophosphate phosphohydrolase | H2O + GMP => Phosphate + Guanosine | cytosol | 3.1.3.5 | RIV7116_RS31830 | -
ATP:GMP phosphotransferase | ATP + H+ + GMP <=> ADP + GDP | cytosol | 2.7.4.8 | RIV7116_RS07725 | -
hypoxanthine:NAD+ oxidoreductase | H2O + NAD + HYXN <=> NADH + H+ + XAN | cytosol | 1.17.1.4 | (RIV7116_RS27020 and RIV7116_RS31420) or RIV7116_RS10530 or RIV7116_RS10525 or RIV7116_RS10530 | -
xanthine:NAD+ oxidoreductase | H2O + NAD + XAN => NADH + H+ + Urate | cytosol | 1.1.1.204, 1.17.1.4 | (RIV7116_RS27020 and RIV7116_RS31420) or (RIV7116_RS10530 and RIV7116_RS10525) | -
XMP:pyrophosphate phosphoribosyltransferase | PRPP + XAN => PPi + H+ + XMP | cytosol | 2.4.2.22, 2.4.2.8 | RIV7116_RS11750 | -
Xanthosine-5'-phosphate:L-glutamine amido-ligase (AMP-forming) | H2O + ATP + L-Glutamine + XMP => PPi + AMP + L-Glutamate + 3 H+ + GMP | cytosol | 6.3.5.2 | RIV7116_RS20400 | -
Xanthosine 5'-phosphate phosphohydrolase | H2O + XMP => Phosphate + Xanthosine | cytosol | 3.1.3.5 | RIV7116_RS31830 | -
IMP:NAD+ oxidoreductase | H2O + NAD + IMP <=> NADH + H+ + XMP | cytosol | 1.1.1.205 | RIV7116_RS01965 and RIV7116_RS01035 and RIV7116_RS00585 | -
AMP:diphosphate phospho-D-ribosyltransferase | PRPP + Adenine => PPi + AMP + H+ | cytosol | 2.4.2.7, 2.4.2.8 | RIV7116_RS02690 | -
Adenosine aminohydrolase | H2O + H+ + Adenosine => NH3 + Inosine | cytosol | 3.5.4.4 | RIV7116_RS12440 | -
IMP:L-aspartate ligase (GDP-forming) | GTP + L-Aspartate + IMP => Phosphate + GDP + 2 H+ + Adenylosuccinate | cytosol | 6.3.4.4 | RIV7116_RS12450 | -
N6-(1,2-dicarboxyethyl)AMP AMP-lyase (fumarate-forming) | Adenylosuccinate <=> AMP + Fumarate | cytosol | 4.3.2.2 | RIV7116_RS21435 | -
1-(5'-Phosphoribosyl)-5-amino-4-(N-succinocarboxamide)-imidazole AMP-lyase | SAICAR <=> H+ + Fumarate + AICAR | cytosol | 4.3.2.2 | RIV7116_RS21435 | -
Inosine 5'-monophosphate phosphohydrolase | H2O + IMP => Phosphate + Inosine | cytosol | 3.1.3.5, 3.1.3.99 | RIV7116_RS31830 | -
ATP:(d)GMP phosphotransferase | ATP + H+ + dGMP <=> ADP + dGDP | cytosol | 2.7.4.12, 2.7.4.8 | RIV7116_RS07725 | -
ATP:dGDP phosphotransferase | ATP + dGDP <=> ADP + dGTP | cytosol | 2.7.4.6 | RIV7116_RS04510 | -
1-(5-Phosphoribosyl)-5-amino-4-carboxyimidazole:L-aspartate ligase (ADP-forming) | ATP + L-Aspartate + 5'-Phosphoribosyl-4-carboxy-5-aminoimidazole => ADP + Phosphate + H+ + SAICAR | cytosol | 6.3.2.6 | RIV7116_RS12650 | -
ATP:IDP phosphotransferase | ATP + IDP <=> ADP + ITP | cytosol | 2.7.4.6 | RIV7116_RS04510 | -
ADPribose ribophosphohydrolase | H2O + ADPribose => AMP + 2 H+ + ribose-5-phosphate | cytosol | 3.6.1.-, 3.6.1.13, 3.6.1.21 | RIV7116_RS03860 and RIV7116_RS03955 and RIV7116_RS16030 and RIV7116_RS17075 and RIV7116_RS06885 | -
ATP:sulfate adenylyltransferase | ATP + Sulfate <=> PPi + APS | cytosol | 2.7.7.4 | RIV7116_RS02320 and RIV7116_RS04790 and RIV7116_RS24580 | -
ATP:adenylylsulfate 3'-phosphotransferase | ATP + APS <=> ADP + 3-phosphoadenylylsulfate + H+ | cytosol | 2.7.1.25 | RIV7116_RS02315 and RIV7116_RS11280 | -
ATP:GTP 3'-diphosphotransferase | ATP + GTP <=> AMP + 2 H+ + Guanosine 5'-triphosphate,3'-diphosphate | cytosol | 2.7.6.5 | RIV7116_RS17615 or RIV7116_RS23895 | -
ATP diphosphate-lyase (cyclizing; 3',5'-cyclic-AMP-forming) | ATP => PPi + H+ + cAMP | cytosol | 4.6.1.1 | (RIV7116_RS30170 and RIV7116_RS21915 and RIV7116_RS02950 and RIV7116_RS26515 and RIV7116_RS23110 and RIV7116_RS02760 and RIV7116_RS17935 and RIV7116_RS17540 and RIV7116_RS23400 and RIV7116_RS21880 and RIV7116_RS22990 and RIV7116_RS25690 and RIV7116_RS30260 and RIV7116_RS27595 and RIV7116_RS14755 and RIV7116_RS08080 and RIV7116_RS06105 and RIV7116_RS34400 and RIV7116_RS17660 and RIV7116_RS33095 and RIV7116_RS29545 and RIV7116_RS04740 and RIV7116_RS24265 and RIV7116_RS19260 and RIV7116_RS27330 and RIV7116_RS18315 and RIV7116_RS14300 and RIV7116_RS10930 and RIV7116_RS12640 and RIV7116_RS29780 and RIV7116_RS14950 and RIV7116_RS19635 and RIV7116_RS12020 and RIV7116_RS25055) or (RIV7116_RS30170 and RIV7116_RS21915 and RIV7116_RS26515 and RIV7116_RS02950 and RIV7116_RS23110 and RIV7116_RS02760 and RIV7116_RS17935 and RIV7116_RS23400 and RIV7116_RS21880 and RIV7116_RS17540 and RIV7116_RS22990 and RIV7116_RS25690 and RIV7116_RS30260 and RIV7116_RS27595 and RIV7116_RS14755 and RIV7116_RS08080 and RIV7116_RS33095 and RIV7116_RS17660 and RIV7116_RS34400 and RIV7116_RS06105 and RIV7116_RS29545 and RIV7116_RS04740 and RIV7116_RS19260 and RIV7116_RS24265 and RIV7116_RS27330 and RIV7116_RS18315 and RIV7116_RS14300 and RIV7116_RS10930 and RIV7116_RS12640 and RIV7116_RS29780 and RIV7116_RS14950 and RIV7116_RS19635 and RIV7116_RS12020 and RIV7116_RS25055) | -
Urea amidohydrolase | H2O + 2 H+ + Urea => CO2 + 2 NH3 | cytosol | 3.5.1.5 | (RIV7116_RS03045 and RIV7116_RS03020 and RIV7116_RS03015) or (RIV7116_RS15245 and RIV7116_RS15240 and RIV7116_RS15250 and RIV7116_RS03010) | -
ATP:dAMP phosphotransferase | ATP + H+ + dAMP <=> ADP + dADP | cytosol | 2.7.4.11, 2.7.4.3 | RIV7116_RS12850 and RIV7116_RS25700 | -
ATP:dADP phosphotransferase | ATP + dADP <=> ADP + dATP | cytosol | 2.7.4.6 | RIV7116_RS04510 | -
2'-Deoxyadenosine 5'-monophosphate phosphohydrolase | H2O + dAMP => Phosphate + Deoxyadenosine | cytosol | 3.1.3.5 | RIV7116_RS31830 | -
Deoxyadenosine aminohydrolase | H2O + H+ + Deoxyadenosine => NH3 + Deoxyinosine | cytosol | 3.5.4.4 | RIV7116_RS12440 | -
2'-Deoxyguanosine 5'-triphosphate:oxydized-thioredoxin 2'-oxidoreductase | GTP + trdrd => H2O + dGTP + trdox | cytosol | 1.17.4.2 | - | -
2'-Deoxyadenosine 5'-triphosphate:oxydized-thioredoxin 2'-oxidoreductase | ATP + trdrd => H2O + dATP + trdox | cytosol | 1.17.4.2 | - | -

Genes: RIV7116_RS21435, RIV7116_RS27020, RIV7116_RS31420, RIV7116_RS10530, RIV7116_RS10525, RIV7116_RS02315, RIV7116_RS11280, RIV7116_RS17615, RIV7116_RS12850, RIV7116_RS25700, RIV7116_RS31830, RIV7116_RS32660, RIV7116_RS18880, RIV7116_RS20400, RIV7116_RS19320, RIV7116_RS06890, RIV7116_RS02690, RIV7116_RS02675, RIV7116_RS04510, RIV7116_RS12450, RIV7116_RS24775, RIV7116_RS07725, RIV7116_RS11750, RIV7116_RS12650, RIV7116_RS22175, RIV7116_RS03860, RIV7116_RS03955, RIV7116_RS16030, RIV7116_RS17075, RIV7116_RS06885, RIV7116_RS17335, RIV7116_RS02320, RIV7116_RS04790, RIV7116_RS24580, RIV7116_RS23895, RIV7116_RS30170, RIV7116_RS21915, RIV7116_RS02950, RIV7116_RS26515, RIV7116_RS23110, RIV7116_RS02760, RIV7116_RS17935, RIV7116_RS17540, RIV7116_RS23400, RIV7116_RS21880, RIV7116_RS22990, RIV7116_RS25690, RIV7116_RS30260, RIV7116_RS27595, RIV7116_RS14755, RIV7116_RS08080, RIV7116_RS06105, RIV7116_RS34400, RIV7116_RS17660, RIV7116_RS33095, RIV7116_RS29545, RIV7116_RS04740, RIV7116_RS24265, RIV7116_RS19260, RIV7116_RS27330, RIV7116_RS18315, RIV7116_RS14300, RIV7116_RS10930, RIV7116_RS12640, RIV7116_RS29780, RIV7116_RS14950, RIV7116_RS19635, RIV7116_RS12020, RIV7116_RS25055, RIV7116_RS03045, RIV7116_RS03020, RIV7116_RS03015, RIV7116_RS15245, RIV7116_RS15240, RIV7116_RS15250, RIV7116_RS03010, RIV7116_RS13115, RIV7116_RS01965, RIV7116_RS01035, RIV7116_RS00585, RIV7116_RS02670, RIV7116_RS12510, RIV7116_RS12505, RIV7116_RS31280, RIV7116_RS12440